# Tryptophan metabolism - Streptomyces alboniger
KEGG pathway salw00380
Organism: Streptomyces alboniger (Prokaryotes > Bacteria > Actinomycetota > Streptomyces)
Derived from the reference map by orthology, which does not show that the pathway is active here.
Class: Metabolism > Amino acid metabolism

[Reactions]
- L-Tryptophan => L-Formylkynurenine. L-Tryptophan + Oxygen <=> L-Formylkynurenine (R00678, EC 1.13.11.11). Catalysed by tryptophan 2,3-dioxygenase: CP975_18580.
- 3-Hydroxy-L-kynurenine => 3-Hydroxyanthranilate. 3-Hydroxy-L-kynurenine + H2O <=> 3-Hydroxyanthranilate + L-Alanine (R02668, EC 3.7.1.3). Catalysed by kynureninase: kynU (CP975_18585).
- 3-Hydroxyanthranilate => Cinnavalininate. 2 3-Hydroxyanthranilate + 4 Oxygen <=> Cinnavalininate + 2 Superoxide + 2 Hydrogen peroxide + 2 H+ (R02670, EC 1.11.1.21, 1.11.1.6). Catalysed by catalase: CP975_23710, CP975_28805, CP975_29030, CP975_33225; catalase-peroxidase: katG (CP975_02270).
- Indole-3-acetaldehyde => Indole-3-acetate. Indole-3-acetaldehyde + NAD+ + H2O <=> Indole-3-acetate + NADH + H+ (R02678, EC 1.2.1.3). Catalysed by aldehyde dehydrogenase (NAD+): CP975_02230, CP975_06875, CP975_10410, CP975_19585, CP975_22020, CP975_33365.
- (Indol-3-yl)acetamide => Indole-3-acetate. (Indol-3-yl)acetamide + H2O <=> Indole-3-acetate + Ammonia (R03096, EC 3.5.1.4). Catalysed by amidase: CP975_31695, CP975_32125.
- L-Formylkynurenine => Formylanthranilate. L-Formylkynurenine + H2O <=> Formylanthranilate + L-Alanine (R03936, EC 3.7.1.3). Catalysed by kynureninase: kynU.
- L-Kynurenine => Anthranilate. L-Kynurenine + H2O <=> Anthranilate + L-Alanine (R00987, EC 3.7.1.3). Catalysed by kynureninase: kynU.
- 2-Oxoadipate => Glutaryl-CoA. 2-Oxoadipate + CoA + NAD+ <=> Glutaryl-CoA + CO2 + NADH + H+ (R01933, EC 1.2.1.-). Catalysed by dihydrolipoyl dehydrogenase: lpdA (CP975_00730), lpdA (CP975_01530), lpdA (CP975_09595).
- Glutaryl-CoA => Crotonoyl-CoA. Glutaryl-CoA + Electron-transferring flavoprotein <=> Crotonoyl-CoA + Reduced electron-transferring flavoprotein + CO2 (R02488, EC 1.3.8.6). Catalysed by glutaryl-CoA dehydrogenase: CP975_07195.
- Crotonoyl-CoA => (S)-3-Hydroxybutanoyl-CoA. (S)-3-Hydroxybutanoyl-CoA <=> Crotonoyl-CoA + H2O (R03026, EC 4.2.1.17). Catalysed by enoyl-CoA hydratase: CP975_25010; 3-hydroxyacyl-CoA dehydrogenase / enoyl-CoA hydratase / 3-hydroxybutyryl-CoA epimerase: CP975_31080.
- (S)-3-Hydroxybutanoyl-CoA => Acetoacetyl-CoA. (S)-3-Hydroxybutanoyl-CoA + NAD+ <=> Acetoacetyl-CoA + NADH + H+ (R01975, EC 1.1.1.35). Catalysed by 3-hydroxyacyl-CoA dehydrogenase / enoyl-CoA hydratase / 3-hydroxybutyryl-CoA epimerase: CP975_31080.
- Acetoacetyl-CoA => Acetyl-CoA. 2 Acetyl-CoA <=> CoA + Acetoacetyl-CoA (R00238, EC 2.3.1.9). Catalysed by acetyl-CoA C-acetyltransferase: CP975_14155, CP975_24665, CP975_31075, CP975_32740.
- 5-Hydroxyindoleacetaldehyde => 5-Hydroxyindoleacetate. 5-Hydroxyindoleacetaldehyde + NAD+ + H2O <=> 5-Hydroxyindoleacetate + H+ + NADH (R04903, EC 1.2.1.3). Catalysed by aldehyde dehydrogenase (NAD+): CP975_02230, CP975_06875, CP975_10410, CP975_19585, CP975_22020, CP975_33365.
- Melatonin => 6-Hydroxymelatonin. Melatonin + [Reduced NADPH---hemoprotein reductase] + Oxygen <=> 6-Hydroxymelatonin + [Oxidized NADPH---hemoprotein reductase] + H2O (R03629, EC 1.14.14.1). Catalysed by cytochrome P450 / NADPH-cytochrome P450 reductase: CP975_32150.

[Other genes on the map]
- CP975_07840: NAD(P)/FAD-dependent oxidoreductase [K29126; EC 1.4.3.11]
